Organism: Polaribacter glomeratus. Proteins placed by automatic annotation (unreviewed entries).

Member: 6-carboxytetrahydropterin synthase (EC 4.1.2.50). Genes: BTO16_14030 (A0A2S7WI72), BTO16_06480 (A0A2S7WXF7)
  7,8-dihydroneopterin 3'-triphosphate + H2O = 6-carboxy-5,6,7,8-tetrahydropterin + triphosphate + acetaldehyde + 2 H(+) [RHEA:27966]
Member: 7-carboxy-7-deazaguanine synthase (EC 4.3.99.3). Genes: queE (BTO16_06935, A0A2S7WXM9)
  6-carboxy-5,6,7,8-tetrahydropterin + H(+) = 7-carboxy-7-carbaguanine + NH4(+) [RHEA:27974]

Pathway: 7-cyano-7-deazaguanine biosynthesis (purine metabolism) in Polaribacter glomeratus.
